Pathway: mRNA surveillance pathway - Passer montanus (Eurasian tree sparrow)
KEGG pathway pmoa03015
Organism: Passer montanus (Eurasian tree sparrow) (Eukaryotes > Animals > Birds > Passeriformes)
Derived from the reference map by orthology, which does not show that the pathway is active here.
Class: Genetic Information Processing > Translation

Interactions and regulation (reference wiring, genes placed by orthology)
  Key: -> activation, -| inhibition, => induced expression, =| repressed expression, --- binding, -+- dissociation, ..> indirect effect, -/- lost interaction, ... state change.
  NCBP1 --- 120506248 [NCBP2]/120508608 [NCBP2]; UPF1
  NUDT21 --- CPSF7/CPSF6
  CLP1 --- PCF11
  the complex of FIP1L1/120512588 [FIP1L1] + CPSF3 + CPSF2 + CPSF1 + CPSF4L/CPSF4 --- the complex of WDR33 + WDR82 + PPP1CB/PPP1CA/PPP1CC + SSU72
  NXF1 --- NXT2
  SYMPK --- the complex of CSTF1 + CSTF2 + CSTF3
  MSI2/MSI1/DAZAP1 --- PABPC1/PABPC1L/PABPC4
  ETF1 --- the complex of UPF1 + UPF2 + UPF3A/UPF3B
  the complex of UPF1 + UPF2 + UPF3A/UPF3B --- GSPT1
  GSPT1 --- PABPC1/PABPC1L/PABPC4
  SMG1 --- PPP2CA group (PPP2CA, PPP2CB, PPP2R2A, PPP2R2B, PPP2R2C, PPP2R2D, PPP2R3A, PPP2R3C, PPP2R3B, PPP2R5A, PPP2R5D, PPP2R5C, PPP2R5E, 120508529 [PPP2R1]); SMG7
  SMG1 -> UPF1 (phosphorylation, binding/association)
  SMG7 --- SMG5; UPF1
  SMG5 --- UPF1
  PPP2CA group --- SMG5; SMG6
  SMG6 --- UPF1
  HBS1L --- PELO

Genes
  NCBP1 (120513606): nuclear cap-binding protein subunit 1 [K12882]
  120506248: nuclear cap-binding protein subunit 2 [K12883]
  120508608: serine/arginine-rich splicing factor SR45-like isoform X1 [K12883]
  UPF3A (120504563): regulator of nonsense transcripts 3A isoform X1 [K14328]
  UPF3B (120506185): regulator of nonsense transcripts 3B isoform X1 [K14328]
  RBM8A (120509942): RNA-binding protein 8A [K12876]
  MAGOH (120503336): protein mago nashi homolog [K12877]
  CASC3 (120496599): protein CASC3 [K14323]
  EIF4A3 (120506899): eukaryotic initiation factor 4A-III [K13025; EC 5.6.2.7]
  SAP18 (120506595): histone deacetylase complex subunit SAP18 [K14324]
  PNN (120500497): pinin [K13114]
  RNPS1 (120513183): RNA-binding protein with serine-rich domain 1 [K14325]
  ALYREF (120505442): LOW QUALITY PROTEIN: THO complex subunit 4 [K12881]
  120499410: ATP-dependent RNA helicase DDX19A [K18655; EC 5.6.2.7]
  GLE1 (120507470): nucleoporin GLE1 [K18723]
  120509945: nucleoporin GLE1-like [K18723]
  120512993: nucleoporin GLE1-like [K18723]
  NXF1 (120504503): nuclear RNA export factor 1 [K14284]
  NXT2 (120506235): NTF2-related export protein 2 [K14285]
  PYM1 (120503933): partner of Y14 and mago [K14294]
  SRRM1 (120513864): serine/arginine repetitive matrix protein 1 isoform X1 [K13171]
  RNGTT (120511792): mRNA-capping enzyme isoform X1 [K13917; EC 2.7.7.50, 3.6.1.74]
  RNMT (120500726): mRNA cap guanine-N7 methyltransferase [K00565; EC 2.1.1.56]
  TARDBP (120511030): TAR DNA-binding protein 43 [K23600]
  PABPN1L (120496286): embryonic polyadenylate-binding protein 2 [K14396]
  NUDT21 (120507924): cleavage and polyadenylation specificity factor subunit 5 [K14397]
  CPSF7 (120499556): cleavage and polyadenylation specificity factor subunit 7 isoform X1 [K14398]
  CPSF6 (120499774): cleavage and polyadenylation specificity factor subunit 6 isoform X1 [K14398]
  PAPOLA (120503707): poly(A) polymerase alpha isoform X1 [K14376; EC 2.7.7.19]
  PAPOLG (120506062): poly(A) polymerase gamma isoform X1 [K14376; EC 2.7.7.19]
  CLP1 (120501004): LOW QUALITY PROTEIN: polyribonucleotide 5'-hydroxyl-kinase Clp1 [K14399; EC 2.7.1.78]
  PCF11 (120506713): pre-mRNA cleavage complex 2 protein Pcf11 isoform X1 [K14400]
  CPSF1 (120504852): LOW QUALITY PROTEIN: cleavage and polyadenylation specificity factor subunit 1 [K14401]
  CPSF2 (120503739): cleavage and polyadenylation specificity factor subunit 2 [K14402]
  CPSF3 (120505305): cleavage and polyadenylation specificity factor subunit 3 isoform X1 [K14403; EC 3.1.27.-]
  CPSF4L (120505650): putative cleavage and polyadenylation specificity factor subunit 4-like protein isoform X1 [K14404]
  CPSF4 (120512897): cleavage and polyadenylation specificity factor subunit 4 [K14404]
  FIP1L1 (120497400): pre-mRNA 3'-end-processing factor FIP1 isoform X1 [K14405]
  120512588: pre-mRNA 3'-end-processing factor FIP1-like isoform X1 [K14405]
  WDR33 (120511227): pre-mRNA 3' end processing protein WDR33 isoform X1 [K15542]
  WDR82 (120514034): WD repeat-containing protein 82 isoform X1 [K14962]
  PPP1CB (120496922): serine/threonine-protein phosphatase PP1-beta catalytic subunit isoform X1 [K06269; EC 3.1.3.16]
  PPP1CA (120499583): serine/threonine-protein phosphatase PP1-alpha catalytic subunit [K06269; EC 3.1.3.16]
  PPP1CC (120509664): serine/threonine-protein phosphatase PP1-gamma catalytic subunit [K06269; EC 3.1.3.16]
  SSU72 (120511014): RNA polymerase II subunit [K15544; EC 3.1.3.16]
  CSTF1 (120506994): cleavage stimulation factor subunit 1 isoform X1 [K14406]
  CSTF2 (120508696): cleavage stimulation factor subunit 2 [K14407]
  CSTF3 (120509825): cleavage stimulation factor subunit 3 isoform X1 [K14408]
  SYMPK (120511452): symplekin [K06100]
  MSI2 (120507606): RNA-binding protein Musashi homolog 2 isoform X1 [K14411]
  MSI1 (120510284): RNA-binding protein Musashi homolog 1 isoform X1 [K14411]
  DAZAP1 (120513468): DAZ-associated protein 1 isoform X1 [K14411]
  PABPC1 (120500748): polyadenylate-binding protein 1 [K13126]
  PABPC1L (120511279): polyadenylate-binding protein 1-like isoform X1 [K13126]
  PABPC4 (120513873): polyadenylate-binding protein 4 isoform X1 [K13126]
  ETF1 (120497680): eukaryotic peptide chain release factor subunit 1 [K03265]
  GSPT1 (120513016): eukaryotic peptide chain release factor GTP-binding subunit ERF3A [K03267]
  UPF1 (120499017): regulator of nonsense transcripts 1 isoform X1 [K14326; EC 5.6.2.5, 5.6.2.3]
  UPF2 (120512519): regulator of nonsense transcripts 2 [K14327]
  SMG1 (120512989): serine/threonine-protein kinase SMG1 isoform X1 [K08873; EC 2.7.11.1]
  SMG7 (120510431): protein SMG7 isoform X1 [K14409]
  SMG5 (120498875): protein SMG5 [K11125]
  SMG6 (120507623): telomerase-binding protein EST1A isoform X1 [K11124; EC 3.1.-.-]
  PPP2CA (120498601): serine/threonine-protein phosphatase 2A catalytic subunit alpha isoform [K04382; EC 3.1.3.16]
  PPP2CB (120502685): serine/threonine-protein phosphatase 2A catalytic subunit beta isoform isoform X1 [K04382; EC 3.1.3.16]
  120508529: serine/threonine-protein phosphatase 2A 65 kDa regulatory subunit [K03456]
  PPP2R2A (120497166): serine/threonine-protein phosphatase 2A 55 kDa regulatory subunit [K04354]
  PPP2R2B (120498684): serine/threonine-protein phosphatase 2A 55 kDa regulatory subunit [K04354]
  PPP2R2C (120511612): protein phosphatase 2, regulatory subunit B, gamma isoform X1 [K04354]
  PPP2R2D (120512727): serine/threonine-protein phosphatase 2A 55 kDa regulatory subunit [K04354]
  PPP2R3A (120496435): serine/threonine-protein phosphatase 2A regulatory subunit B'' subunit alpha isoform X1 [K11583]
  PPP2R3C (120500366): serine/threonine-protein phosphatase 2A regulatory subunit B'' subunit gamma isoform X1 [K11583]
  PPP2R3B (120510193): serine/threonine-protein phosphatase 2A regulatory subunit B'' subunit beta isoform X1 [K11583]
  PPP2R5A (120496876): serine/threonine-protein phosphatase 2A 56 kDa regulatory subunit alpha isoform [K11584]
  PPP2R5D (120500916): serine/threonine-protein phosphatase 2A 56 kDa regulatory subunit delta isoform [K11584]
  PPP2R5C (120503749): serine/threonine-protein phosphatase 2A 56 kDa regulatory subunit gamma isoform isoform X1 [K11584]
  PPP2R5E (120513496): serine/threonine-protein phosphatase 2A 56 kDa regulatory subunit epsilon isoform [K11584]
  HBS1L (120501167): HBS1-like protein isoform X1 [K14416]
  PELO (120502498): protein pelota homolog [K06965]
